# Pyrimidine metabolism - Rhodanobacter denitrificans
KEGG pathway rhd00240
Organism: Rhodanobacter denitrificans (Prokaryotes > Bacteria > other Gammaproteobacteria > Rhodanobacter)
The steps and any description are KEGG's general ones. This genome's genes are matched to them by orthology.
Class: Metabolism > Nucleotide metabolism

[Pyrimidine deoxyribonucleotide biosynthesis, UDP => dTTP (module M00938, complete in this genome)]
(1) UDP => dUDP. dUDP + Thioredoxin disulfide + H2O <=> Thioredoxin + UDP (R02018, EC 1.17.4.1). Catalysed by ribonucleoside-diphosphate reductase alpha chain: R2APBS1_0415, R2APBS1_1901, R2APBS1_1902, R2APBS1_1903, R2APBS1_3606; ribonucleoside-diphosphate reductase beta chain: R2APBS1_3608.
(2) dUDP <=> dUTP. ATP + dUDP <=> ADP + dUTP (R02331, EC 2.7.4.6). Catalysed by nucleoside-diphosphate kinase: R2APBS1_1777.
(3) dUTP => dUMP. dUTP + H2O <=> dUMP + Diphosphate (R02100, EC 3.6.1.23). Catalysed by dUTP diphosphatase: R2APBS1_3852.
(4) dUMP => dTMP. dUMP + 5,10-Methylenetetrahydrofolate <=> Dihydrofolate + dTMP (R02101, EC 2.1.1.45). Catalysed by thymidylate synthase: R2APBS1_0902.
(5) dTMP => dTDP. ATP + dTMP <=> ADP + dTDP (R02094, EC 2.7.4.9). Catalysed by dTMP kinase: R2APBS1_1454.
(6) dTDP <=> dTTP. ATP + dTDP <=> ADP + dTTP (R02093, EC 2.7.4.6). Catalysed by nucleoside-diphosphate kinase: R2APBS1_1777.

[Pyrimidine ribonucleotide biosynthesis, UMP => UDP/UTP,CDP/CTP (module M00052, complete in this genome)]
(1) UMP <=> UDP. ATP + UMP <=> ADP + UDP (R00158, EC 2.7.4.22). Catalysed by uridylate kinase: R2APBS1_1040.
(2) UDP <=> UTP. ATP + UDP <=> ADP + UTP (R00156, EC 2.7.4.6). Catalysed by nucleoside-diphosphate kinase: R2APBS1_1777.
(3) UTP => CTP. ATP + UTP + Ammonia <=> ADP + Orthophosphate + CTP (R00571, EC 6.3.4.2). Catalysed by CTP synthase: R2APBS1_2292. Alternatively: ATP + UTP + L-Glutamine + H2O <=> ADP + Orthophosphate + CTP + L-Glutamate (R00573, EC 6.3.4.2). Catalysed by CTP synthase: R2APBS1_2292.
(4) CTP <=> CDP. ATP + CDP <=> ADP + CTP (R00570, EC 2.7.4.6). Catalysed by nucleoside-diphosphate kinase: R2APBS1_1777.

[Deoxyribonucleotide biosynthesis, ADP/GDP/CDP/UDP => dATP/dGTP/dCTP/dUTP (module M00053, complete in this genome)]
(1) ADP => dADP. dADP + Thioredoxin disulfide + H2O <=> Thioredoxin + ADP (R02017, EC 1.17.4.1). Catalysed by ribonucleoside-diphosphate reductase alpha chain: R2APBS1_0415, R2APBS1_1901, R2APBS1_1902, R2APBS1_1903, R2APBS1_3606; ribonucleoside-diphosphate reductase beta chain: R2APBS1_3608.
(2) dADP => dATP. ATP + dADP <=> ADP + dATP (R01137, EC 2.7.4.6). Catalysed by nucleoside-diphosphate kinase: R2APBS1_1777.
(3) New starting compound: GDP => dGDP. dGDP + Thioredoxin disulfide + H2O <=> GDP + Thioredoxin (R02019, EC 1.17.4.1). Catalysed by ribonucleoside-diphosphate reductase alpha chain: R2APBS1_0415, R2APBS1_1901, R2APBS1_1902, R2APBS1_1903, R2APBS1_3606; ribonucleoside-diphosphate reductase beta chain: R2APBS1_3608.
(4) dGDP => dGTP. ATP + dGDP <=> ADP + dGTP (R01857, EC 2.7.4.6). Catalysed by nucleoside-diphosphate kinase: R2APBS1_1777.
(5) New starting compound: CDP => dCDP. dCDP + Thioredoxin disulfide + H2O <=> Thioredoxin + CDP (R02024, EC 1.17.4.1). Catalysed by ribonucleoside-diphosphate reductase alpha chain: R2APBS1_0415, R2APBS1_1901, R2APBS1_1902, R2APBS1_1903, R2APBS1_3606; ribonucleoside-diphosphate reductase beta chain: R2APBS1_3608.
(6) dCDP <=> dCTP. ATP + dCDP <=> ADP + dCTP (R02326, EC 2.7.4.6). Catalysed by nucleoside-diphosphate kinase: R2APBS1_1777.
(7) New starting compound: UDP => dUDP. Reaction R02018 (R2APBS1_0415, R2APBS1_1901, R2APBS1_1902, R2APBS1_1903, R2APBS1_3606, R2APBS1_3608), as in step 1 of module M00938.
(8) dUDP <=> dUTP. Reaction R02331 (R2APBS1_1777), as in step 2 of module M00938.

[De novo pyrimidine biosynthesis, glutamine (+ PRPP) => UMP (module M00051, partly present)]
(1) L-Glutamine => Carbamoyl phosphate. 2 ATP + L-Glutamine + HCO3- + H2O <=> 2 ADP + Orthophosphate + L-Glutamate + Carbamoyl phosphate (R00575, EC 6.3.5.5). Catalysed by carbamoyl-phosphate synthase large subunit: R2APBS1_1818; carbamoyl-phosphate synthase small subunit: R2APBS1_1819.
(2) Carbamoyl phosphate => N-Carbamoyl-L-aspartate. Carbamoyl phosphate + L-Aspartate <=> Orthophosphate + N-Carbamoyl-L-aspartate (R01397, EC 2.1.3.2). Catalysed by aspartate carbamoyltransferase catalytic subunit: R2APBS1_0855.
(3) N-Carbamoyl-L-aspartate <=> (S)-Dihydroorotate. (S)-Dihydroorotate + H2O <=> N-Carbamoyl-L-aspartate (R01993, EC 3.5.2.3). Catalysed by dihydroorotase: R2APBS1_3538.
(4) (S)-Dihydroorotate <=> Orotate. (S)-Dihydroorotate + Quinone <=> Orotate + Hydroquinone (R01868, EC 1.3.5.2). Catalysed by dihydroorotate dehydrogenase: R2APBS1_2418.
(5) Orotate + 5-Phospho-alpha-D-ribose 1-diphosphate <=> Orotidine 5'-phosphate. Orotidine 5'-phosphate + Diphosphate <=> Orotate + 5-Phospho-alpha-D-ribose 1-diphosphate (R01870, EC 2.4.2.10). Catalysed by orotate phosphoribosyltransferase: R2APBS1_3849.
(6) Orotidine 5'-phosphate => UMP. Orotidine 5'-phosphate <=> UMP + CO2 (R00965, EC 4.1.1.23). Catalysed by orotidine-5'-phosphate decarboxylase: R2APBS1_0768.

[Further reactions]
3-Oxopropanoate => 3-Hydroxypropanoate. 3-Hydroxypropanoate + NADP+ <=> 3-Oxopropanoate + NADPH + H+ (R09289, EC 1.1.1.-). Catalysed by 3-hydroxypropanoate dehydrogenase: R2APBS1_0352.
Uracil => UMP. UMP + Diphosphate <=> Uracil + 5-Phospho-alpha-D-ribose 1-diphosphate (R00966, EC 2.4.2.9). Catalysed by uracil phosphoribosyltransferase: R2APBS1_1059.
UMP => Uridine. UMP + H2O <=> Uridine + Orthophosphate (R00963, EC 3.1.3.5). Catalysed by 5'-nucleotidase: R2APBS1_1270; 5'/3'-nucleotidase: R2APBS1_2283.
UMP => Uracil. UMP + H2O <=> Uracil + D-Ribose 5-phosphate (R12955, EC 3.2.2.10). Catalysed by pyrimidine/purine-5'-nucleotide nucleosidase: R2APBS1_2926.
dUMP => dUDP. ATP + dUMP <=> ADP + dUDP (R02098, EC 2.7.4.9). Catalysed by dTMP kinase: R2APBS1_1454.
dUMP => Deoxyuridine. dUMP + H2O <=> Deoxyuridine + Orthophosphate (R02102, EC 3.1.3.5). Catalysed by 5'-nucleotidase: R2APBS1_1270; 5'/3'-nucleotidase: R2APBS1_2283.
Deoxyuridine => dUMP. ATP + Deoxyuridine <=> ADP + dUMP (R02099, EC 2.7.1.21). Catalysed by thymidine kinase: R2APBS1_3557.
Deoxyuridine <=> Uracil. Deoxyuridine + Orthophosphate <=> Uracil + 2-Deoxy-D-ribose 1-phosphate (R02484, EC 2.4.2.4). Catalysed by thymidine phosphorylase: R2APBS1_2910.
dTMP => Thymidine. dTMP + H2O <=> Thymidine + Orthophosphate (R01569, EC 3.1.3.5). Catalysed by 5'-nucleotidase: R2APBS1_1270; 5'/3'-nucleotidase: R2APBS1_2283.
Thymidine => dTMP. ATP + Thymidine <=> ADP + dTMP (R01567, EC 2.7.1.21). Catalysed by thymidine kinase: R2APBS1_3557.
dTMP => Thymine. dTMP + H2O <=> Thymine + 2-Deoxy-D-ribose 1-phosphate (R12956, EC 3.2.2.10). Catalysed by pyrimidine/purine-5'-nucleotide nucleosidase: R2APBS1_2926.
Thymidine <=> Thymine + 2-Deoxy-D-ribose 1-phosphate. Thymidine + Orthophosphate <=> Thymine + 2-Deoxy-D-ribose 1-phosphate (R01570, EC 2.4.2.4). Catalysed by thymidine phosphorylase: R2APBS1_2910.
dTTP => dTMP. dTTP + H2O <=> dTMP + Diphosphate (R11323, EC 3.6.1.9, 3.6.1.-). Catalysed by nucleoside triphosphate diphosphatase: R2APBS1_0874; nucleoside triphosphate pyrophosphatase: R2APBS1_1149.
UTP => UMP. UTP + H2O <=> UMP + Diphosphate (R00662, EC 3.6.1.9, 3.6.1.-). Catalysed by nucleoside triphosphate diphosphatase: R2APBS1_0874; nucleoside triphosphate pyrophosphatase: R2APBS1_1149; UTP pyrophosphatase: R2APBS1_0527.
UTP => 3',5'-Cyclic UMP. UTP <=> 3',5'-Cyclic UMP + Diphosphate (R12998, EC 4.6.1.26). Catalysed by uridylate cyclase: R2APBS1_3636.
CTP => CMP. CTP + H2O <=> CMP + Diphosphate (R00515, EC 3.6.1.9, 3.6.1.-). Catalysed by nucleoside triphosphate diphosphatase: R2APBS1_0874; nucleoside triphosphate pyrophosphatase: R2APBS1_1149.
CMP => Cytosine. CMP + H2O <=> Cytosine + D-Ribose 5-phosphate (R00510, EC 3.2.2.10). Catalysed by pyrimidine/purine-5'-nucleotide nucleosidase: R2APBS1_2926.
CMP => Cytidine. CMP + H2O <=> Cytidine + Orthophosphate (R00511, EC 3.1.3.5). Catalysed by 5'-nucleotidase: R2APBS1_1270; 5'/3'-nucleotidase: R2APBS1_2283.
CMP <=> CDP. ATP + CMP <=> ADP + CDP (R00512, EC 2.7.4.25). Catalysed by CMP/dCMP kinase: R2APBS1_1812.
dCMP => Deoxycytidine. dCMP + H2O <=> Deoxycytidine + Orthophosphate (R01664, EC 3.1.3.5). Catalysed by 5'-nucleotidase: R2APBS1_1270; 5'/3'-nucleotidase: R2APBS1_2283.
dCMP <=> dCDP. ATP + dCMP <=> ADP + dCDP (R01665, EC 2.7.4.25). Catalysed by CMP/dCMP kinase: R2APBS1_1812.
2'-Deoxy-5-hydroxymethylcytidine-5'-diphosphate => 2'-Deoxy-5-hydroxymethylcytidine-5'-triphosphate. 2'-Deoxy-5-hydroxymethylcytidine-5'-diphosphate + ATP <=> 2'-Deoxy-5-hydroxymethylcytidine-5'-triphosphate + ADP (R00139, EC 2.7.4.6). Catalysed by nucleoside-diphosphate kinase: R2APBS1_1777.
Deoxycytidine => Deoxyuridine. Deoxycytidine + H2O <=> Deoxyuridine + Ammonia (R02485, EC 3.5.4.5). Catalysed by cytidine deaminase: R2APBS1_0927.
dCTP => dUTP. dCTP + H2O <=> dUTP + Ammonia (R02325, EC 3.5.4.13). Catalysed by dCTP deaminase: R2APBS1_1326.
Cytidine => Uridine. Cytidine + H2O <=> Uridine + Ammonia (R01878, EC 3.5.4.5). Catalysed by cytidine deaminase: R2APBS1_0927.
2',3'-Cyclic UMP => 3'-UMP. 2',3'-Cyclic UMP + H2O <=> 3'-UMP (R03538, EC 3.1.4.16). Catalysed by 2',3'-cyclic-nucleotide 2'-phosphodiesterase / 3'-nucleotidase: R2APBS1_3635.
3'-UMP => Uridine. 3'-UMP + H2O <=> Uridine + Orthophosphate (R01877, EC 3.1.3.6). Catalysed by 2',3'-cyclic-nucleotide 2'-phosphodiesterase / 3'-nucleotidase: R2APBS1_3635; 5'/3'-nucleotidase: R2APBS1_2283.
2',3'-Cyclic CMP => 3'-CMP. 2',3'-Cyclic CMP + H2O <=> 3'-CMP (R03929, EC 3.1.4.16). Catalysed by 2',3'-cyclic-nucleotide 2'-phosphodiesterase / 3'-nucleotidase: R2APBS1_3635.
3'-CMP => Cytidine. 3'-CMP + H2O <=> Cytidine + Orthophosphate (R02370, EC 3.1.3.6). Catalysed by 2',3'-cyclic-nucleotide 2'-phosphodiesterase / 3'-nucleotidase: R2APBS1_3635; 5'/3'-nucleotidase: R2APBS1_2283.

[Modules complete in this genome]
Pyrimidine ribonucleotide biosynthesis, UMP => UDP/UTP,CDP/CTP (M00052)
Deoxyribonucleotide biosynthesis, ADP/GDP/CDP/UDP => dATP/dGTP/dCTP/dUTP (M00053)
Pyrimidine deoxyribonucleotide biosynthesis, UDP => dTTP (M00938)
